# N-Acetylneuraminate, N-Acetylmannosamine, and N-Acetylglucosamine Degradation (SMP0470788)

Organism: Porphyromonas uenonis 60-3
Category: Metabolite Pathway / Metabolic
Propagated by homology from SMP0002044

## Reactions among these elements
1. Glucosamine 6-phosphate => D-glucosamine 6-phosphate

## Proteins
Pyruvate dehydrogenase

## Genes in the diagram
dedA, dapA, glcK, PORUE0001_0015, hutI, nagB

## Compounds and other labels in the diagram
Acetic acid; Adenosine diphosphate; Adenosine triphosphate; Ammonium; D-glucosamine 6-phosphate; Glucosamine 6-phosphate; Hydrogen Ion; N-Acetyl-D-Glucosamine 6-Phosphate; N-Acetyl-D-mannosamine 6-phosphate; N-Acetylmannosamine; N-Acetylneuraminic acid; Pyruvic acid; Water; β-D-fructofuranose 6-phosphate

## Summary
The degradation of N-acetylneuraminate begins with its incorporation into the cytosol through a hydrogen symporter. Once inside the cytosol it is degraded by a N-acetylneuraminate lyase resulting in a release of a pyruvic acid and N-acetymannosamine. The latter compound is phosphorylated by an ATP driven N-Acetylmannosamine kinase resulting in the release of an ADP, a hydrogen ion and a N-Acetyl-D-mannosamine 6-phosphate. This phosphorylated compound is then metabolized by a putative N-acetylmannosamine-6-phosphate 2-epimerase resulting in the release of a N-Acetyl-D-glucosamine 6-phosphate. This compound is then deacetylated through a N-acetylglucosamine-6-phosphate deacetylase resulting in the release of an Acetic acid and a glucosamine 6-phosphate This compound can then be deaminated through a glucosamine-6-phosphate deaminase resulting in the release of an ammonium and a beta-D-fructofuranose 6-phosphate which can then be incorporated into the glycolysis pathway.